L-methionine biosynthesis via de novo pathway in Pseudomonas knackmussii B13

Class: Amino-acid biosynthesis. Proteins placed by automatic annotation (unreviewed entries).

Sub-pathway: L-homoserine from L-aspartate
Step 1 of 3: aspartate kinase (EC 2.7.2.4). Genes: lysC (PKB_1602, A0A024HER8)
  L-aspartate + ATP = 4-phospho-L-aspartate + ADP [RHEA:23776]
Step 2 of 3: aspartate-semialdehyde dehydrogenase (EC 1.2.1.11). Genes: asd (PKB_3872, A0A024HK17)
  L-aspartate 4-semialdehyde + phosphate + NADP(+) = 4-phospho-L-aspartate + NADPH + H(+) [RHEA:24284]
Step 3 of 3: homoserine dehydrogenase (EC 1.1.1.3). Genes: hom (PKB_1096, A0A024HC44), PKB_2260 (A0A024HGJ9)
  L-homoserine + NAD(+) = L-aspartate 4-semialdehyde + NADH + H(+) [RHEA:15757]

Sub-pathway: O-succinyl-L-homoserine from L-homoserine
Step 1 of 1: homoserine O-succinyltransferase (EC 2.3.1.46). Genes: metX (PKB_0409, A0A024HB93)
  L-homoserine + succinyl-CoA = O-succinyl-L-homoserine + CoA [RHEA:22008]

Sub-pathway: L-homocysteine from O-succinyl-L-homoserine
Step 1 of 1. Genes: metZ (PKB_3859, A0A024HL89)
  O-succinyl-L-homoserine + hydrogen sulfide = L-homocysteine + succinate [RHEA:27826]

Sub-pathway: L-methionine from L-homocysteine (MetH route)
Step 1 of 1: methionine synthase (EC 2.1.1.13). Genes: metH (PKB_3458, A0A024HIT8)
  (6S)-5-methyl-5,6,7,8-tetrahydrofolate + L-homocysteine = (6S)-5,6,7,8-tetrahydrofolate + L-methionine [RHEA:11172]
